A KEGG organism pathway
Organism: Trematomus bernacchii (emerald rockcod) (Eukaryotes > Animals > Fishes > other Teleostei)
Genes are placed on KEGG's reference pathway by orthology. The organism may not use every step.

## Reactions
* (Glc)3 (GlcNAc)2 (Man)9 (PP-Dol)1 + Protein asparagine => Dolichyl diphosphate + (Glc)3 (GlcNAc)2 (Man)9 (Asn)1. Protein asparagine + G00008 <=> Dolichyl diphosphate + G00009 (R05976, EC 2.4.99.18). Catalysed by dolichyl-diphosphooligosaccharide---protein glycosyltransferase subunit 4: ost4 (117498326); dolichyl-diphosphooligosaccharide---protein glycosyltransferase: 117470780, stt3a (117472138), 117477539; dolichyl-diphosphooligosaccharide---protein glycosyltransferase subunit 1 (ribophorin I): rpn1 (117475474); dolichyl-diphosphooligosaccharide---protein glycosyltransferase subunit 2 (ribophorin II): rpn2 (117475519); dolichyl-diphosphooligosaccharide---protein glycosyltransferase subunit DAD1/OST2: dad1 (117488456); dolichyl-diphosphooligosaccharide---protein glycosyltransferase subunit DDOST/WBP1: ddost (117494203); dolichyl-diphosphooligosaccharide---protein glycosyltransferase subunit MAGT1/TUSC3: tusc3 (117474758), 117485670; oligosaccharyltransferase complex subunit OSTC: ostc (117487948); transmembrane protein 258: tmem258 (117491964); dolichyl-diphosphooligosaccharide--protein glycosyltransferase subunit KCP2: krtcap2 (117480055).
* (GlcNAc)2 (Man)9 (Asn)1 => (GlcNAc)2 (Man)8 (Asn)1. H2O + G00011 <=> D-Mannose + G10694 (R06722, EC 3.2.1.209). Catalysed by endoplasmic reticulum Man9GlcNAc2 1,2-alpha-mannosidase: man1b1b (117472485), man1b1a (117478935).
* (GlcNAc)2 (Man)8 (Asn)1 => (GlcNAc)2 (Man)5 (Asn)1. G10694 + 3 H2O <=> G00012 + 3 D-Mannose (R12479, EC 3.2.1.113). Catalysed by mannosyl-oligosaccharide alpha-1,2-mannosidase: 117486858, man1a1 (117486989), man1a2 (117495845), 117500575.
* (GlcNAc)2 (Man)5 (Asn)1 => (GlcNAc)3 (Man)5 (Asn)1. UDP-N-acetyl-D-glucosamine + G00012 <=> UDP + G00013 (R05983, EC 2.4.1.101). Catalysed by alpha-1,3-mannosyl-glycoprotein beta-1,2-N-acetylglucosaminyltransferase: mgat1a (117468572), mgat1b (117477967).
* (GlcNAc)3 (Man)5 (Asn)1 => (GlcNAc)3 (Man)3 (Asn)1. G00013 + 2 H2O <=> G00014 + 2 alpha-D-Mannose (R05984, EC 3.2.1.114). Catalysed by alpha-mannosidase II: 117475808, man2a2 (117491582), 117491941.
* (GlcNAc)3 (Man)3 (Asn)1 => (GlcNAc)4 (Man)3 (Asn)1. UDP-N-acetyl-D-glucosamine + G00014 <=> UDP + G00015 (R05985, EC 2.4.1.143). Catalysed by alpha-1,6-mannosyl-glycoprotein beta-1,2-N-acetylglucosaminyltransferase: si:ch73-91k6.2 (117498421), mgat2 (117498480).
* (GlcNAc)4 (Man)3 (Asn)1 => Core fucose. GDP-L-fucose + G00015 <=> GDP + Core fucose (R05988, EC 2.4.1.68). Catalysed by glycoprotein 6-alpha-L-fucosyltransferase: fut8b (117486979).
* Core fucose => (Gal)2 (GlcNAc)4 (LFuc)1 (Man)3 (Asn)1. 2 UDP-D-galactose + Core fucose <=> 2 UDP + G00017 (R05989, EC 2.4.1.38). Catalysed by beta-1,4-galactosyltransferase 1: 117482566, b4galt1l (117482567), 117484079; beta-1,4-galactosyltransferase 2: b4galt2 (117488361); beta-1,4-galactosyltransferase 3: b4galt3 (117493967), 117500538, 117500540, 117500561.
* (GlcNAc)3 (Man)3 (Asn)1 => (GlcNAc)3 (LFuc)1 (Man)3 (Asn)1. GDP-L-fucose + G00014 <=> GDP + G10770 (R09319, EC 2.4.1.68). Catalysed by glycoprotein 6-alpha-L-fucosyltransferase: fut8b.
* (Gal)1 (GlcNAc)3 (LFuc)1 (Man)3 (Asn)1 => (Gal)1 (GlcNAc)2 (LFuc)1 (Man)3 (Asn)1. G13057 + H2O <=> N-Acetyl-D-glucosamine + G13058 (R09323, EC 3.2.1.52). Catalysed by hexosaminidase: hexd (117484273).
* UDP-N-acetyl-D-glucosamine + N-Acetyl-D-glucosaminyldiphosphodolichol <=> UDP + N,N'-Chitobiosyldiphosphodolichol (R05970, EC 2.4.1.141). Catalysed by beta-1,4-N-acetylglucosaminyltransferase: zgc:92907 (117488588), alg13 (117499314); beta-1,4-N-acetylglucosaminyltransferase: alg14 (117495866).
* GDP-D-mannose + N,N'-Chitobiosyldiphosphodolichol <=> GDP + G00003 (R05972, EC 2.4.1.142). Catalysed by beta-1,4-mannosyltransferase: alg1 (117493611).
* GDP-D-mannose + G00003 <=> GDP + G00004 (R05973, EC 2.4.1.132). Catalysed by alpha-1,3/alpha-1,6-mannosyltransferase: alg2 (117480177).
* UDP-N-acetyl-D-glucosamine + G00015 <=> UDP + G00020 (R05987, EC 2.4.1.145). Catalysed by alpha-1,3-mannosylglycoprotein beta-1,4-N-acetylglucosaminyltransferase A/B: 117470861, 117474444, mgat4a (117481308), mgat4b (117482574).
* G00005 + GDP-D-mannose <=> G10526 + GDP (R06127, EC 2.4.1.131). Catalysed by alpha-1,2-mannosyltransferase: alg11 (117499016).
* G10526 + GDP-D-mannose <=> G00006 + GDP (R06128, EC 2.4.1.131). Catalysed by alpha-1,2-mannosyltransferase: alg11.
* GDP-D-mannose + G00004 <=> GDP + G00005 (R06238, EC 2.4.1.257). Catalysed by alpha-1,3/alpha-1,6-mannosyltransferase: alg2.
* Dolichyl phosphate D-mannose + G00006 <=> Dolichyl phosphate + G10595 (R06258, EC 2.4.1.258). Catalysed by alpha-1,3-mannosyltransferase: alg3 (117488578).
* Dolichyl phosphate D-mannose + G10596 <=> Dolichyl phosphate + G10597 (R06260, EC 2.4.1.260). Catalysed by alpha-1,6-mannosyltransferase: alg12 (117483081).
* Dolichyl phosphate D-mannose + G10597 <=> Dolichyl phosphate + G00007 (R06261, EC 2.4.1.261). Catalysed by alpha-1,2-mannosyltransferase: alg9 (117490329).

## Interactions and regulation (reference wiring, genes placed by orthology)
* man1b1b/man1b1a is linked to man1a1 group (man1a1, man1a2, 117486858 [MAN1A_C], 117500575 [MAN1A_C]) (relation type not given).
* man1a1 group is linked to mgat1a/mgat1b (relation type not given).
* mgat1a/mgat1b is linked to man2a2/117475808 [MAN2]/117491941 [MAN2] (relation type not given).
* man2a2/117475808 [MAN2]/117491941 [MAN2] is linked to mgat2/si:ch73-91k6.2 (relation type not given).

## Other genes on the map
* st3gal3b (117488389): ST3 beta-galactoside alpha-2,3-sialyltransferase 3b isoform X1 [K00781; EC 2.4.3.6]
* st3gal3a (117495716): ST3 beta-galactoside alpha-2,3-sialyltransferase 3a [K00781; EC 2.4.3.6]
* b4galnt3b (117491294): beta-1,4-N-acetylgalactosaminyltransferase 3 [K09656; EC 2.4.1.244]
* b4galnt4a (117491228): N-acetyl-beta-glucosaminyl-glycoprotein 4-beta-N-acetylgalactosaminyltransferase 1 [K09657; EC 2.4.1.244]
* 117496699: carbohydrate sulfotransferase 8-like [K09672; EC 2.8.2.-]
* hexb (117476588): beta-hexosaminidase subunit beta isoform X1 [K12373; EC 3.2.1.52]
* hexa (117491637): beta-hexosaminidase subunit alpha isoform X1 [K12373; EC 3.2.1.52]
* 117491125: alpha-1,3-mannosyl-glycoprotein 4-beta-N-acetylglucosaminyltransferase C-like [K13748; EC 2.4.1.201, 2.4.1.145]
* mgat4c (117497217): alpha-1,3-mannosyl-glycoprotein 4-beta-N-acetylglucosaminyltransferase C [K13748; EC 2.4.1.201, 2.4.1.145]
* 117497292: alpha-1,3-mannosyl-glycoprotein 4-beta-N-acetylglucosaminyltransferase C-like [K13748; EC 2.4.1.201, 2.4.1.145]

This pathway is Various types of N-glycan biosynthesis - Trematomus bernacchii (emerald rockcod).
KEGG pathway tben00513
Class: Metabolism > Glycan biosynthesis and metabolism

## Modules complete in this genome
* N-glycosylation by oligosaccharyltransferase (M00072)
